# Bacterial secretion system - Marinicella algicola
KEGG pathway mzw03070
Organism: Marinicella algicola (Prokaryotes > Bacteria > other Gammaproteobacteria > Marinicella)
Genes are placed on KEGG's reference pathway by orthology. The organism may not use every step.
Only part of this genome's gene assignments is listed here.
Class: Environmental Information Processing > Membrane transport

Gram-negative bacteria secrete a wide range of proteins whose functions include biogenesis of organelles, such as pilli and flagella, nutrient acquisition, virulence, and efflux of drugs and other toxins. Six distinct secretion systems have been shown to mediate protein export through the inner and outer membranes of Gram-negative bacteria. These pathways are highly conserved throughout the Gram-negative bacterial species. In Gram-positive bacteria, secreted proteins are commonly translocated across the single membrane by the Sec pathway or the two-arginine (Tat) pathway.

Genes
gspG (PN837_005925): general secretion pathway protein G [K02456]
